Dekkera_bruxellensis (Yeast-Species-GEMs, models): Galactose metabolism
Organism: Brettanomyces bruxellensis
13 reactions and 15 genes.

reaction | equation | compartment | EC | gene rule | PMID
r_0198: alpha-glucosidase | H2O + maltose → 2 D-glucose | cytoplasm | 3.2.1.10, 3.2.1.20 | Dekkera_bruxellensis@Seq_3150 or A0A3F2Y3J4_DEKBR or Dekkera_bruxellensis@Seq_3790 or Dekkera_bruxellensis@Seq_4499 | -
r_0534: hexokinase (D-glucose:ATP) | ATP + D-glucose → ADP + D-glucose 6-phosphate + H+ | cytoplasm | 2.7.1.1, 2.7.1.2 | A0A3F2YAF6_DEKBR or A0A3F2XYW0_DEKBR or A0A3F2Y4Q4_DEKBR | -
r_0888: phosphoglucomutase | D-glucose 6-phosphate ⇌ D-glucose 1-phosphate | cytoplasm | 5.4.2.2 | A0A3F2Y1L3_DEKBR | -
r_1071: UDPglucose--hexose-1-phosphate uridylyltransferase | alpha-D-galactose 1-phosphate + UDP-D-glucose ⇌ D-glucose 1-phosphate + UDP-D-galactose | cytoplasm | 2.7.7.12 | Dekkera_bruxellensis@Seq_3293 | -
r_1084: UTP-glucose-1-phosphate uridylyltransferase | D-glucose 1-phosphate + H+ + UTP ⇌ diphosphate + UDP-D-glucose | cytoplasm | 2.7.7.9 | A0A3F2Y293_DEKBR | -
r_1070: UDPglucose 4-epimerase | UDP-D-glucose ⇌ UDP-D-galactose | cytoplasm | 5.1.3.2, 5.1.3.3 | Dekkera_bruxellensis@Seq_4119 | -
r_0458: galactokinase | ATP + D-galactose → ADP + alpha-D-galactose 1-phosphate + H+ | cytoplasm | 2.7.1.6 | Dekkera_bruxellensis@Seq_4659 | -
r_0459: galactose-1-phosphate uridylyltransferase | alpha-D-galactose 1-phosphate + H+ + UTP → diphosphate + UDP-D-galactose | cytoplasm | 2.7.7.12 | Dekkera_bruxellensis@Seq_3293 | -
r_0533: hexokinase (D-fructose:ATP) | ATP + D-fructose → ADP + D-fructose 6-phosphate + H+ | cytoplasm | 2.7.1.1 | A0A3F2YAF6_DEKBR or A0A3F2Y4Q4_DEKBR | -
r_0886: phosphofructokinase | ATP + D-fructose 6-phosphate → ADP + D-fructose 1,6-bisphosphate + H+ | cytoplasm | 2.7.1.11 | A0A3F2Y005_DEKBR or A0A3F2XXQ1_DEKBR | -
r_0535: hexokinase (D-mannose:ATP) | ATP + D-mannose → ADP + D-mannose 6-phosphate + H+ | cytoplasm | 2.7.1.1 | A0A3F2YAF6_DEKBR or A0A3F2Y4Q4_DEKBR | -
r_0887: phosphofructokinase (s7p) | ATP + sedoheptulose 7-phosphate → ADP + H+ + sedoheptulose 1,7-bisphosphate | cytoplasm | 2.7.1.11 | A0A3F2Y005_DEKBR or A0A3F2XXQ1_DEKBR | -
r_0907: phosphopentomutase | alpha-D-ribose 1-phosphate(2-) ⇌ ribose-5-phosphate | cytoplasm | 5.4.2.2, 5.4.2.7 | A0A3F2Y1L3_DEKBR or A0A3F2Y7F2_DEKBR | -

Genes: Dekkera_bruxellensis@Seq_3150, A0A3F2Y3J4_DEKBR, Dekkera_bruxellensis@Seq_3790, Dekkera_bruxellensis@Seq_4499, Dekkera_bruxellensis@Seq_4659, Dekkera_bruxellensis@Seq_3293, A0A3F2YAF6_DEKBR, A0A3F2Y4Q4_DEKBR, A0A3F2XYW0_DEKBR, A0A3F2Y005_DEKBR, A0A3F2XXQ1_DEKBR, A0A3F2Y1L3_DEKBR, A0A3F2Y7F2_DEKBR, Dekkera_bruxellensis@Seq_4119, A0A3F2Y293_DEKBR